# Other glycan degradation - Proteiniphilum propionicum
KEGG pathway proj00511
Organism: Proteiniphilum propionicum (Prokaryotes > Bacteria > Bacteroidota > Proteiniphilum)
Derived from the reference map by orthology, which does not show that the pathway is active here.
Only part of this genome's gene assignments is listed here.
Class: Metabolism > Glycan biosynthesis and metabolism

Genes:
* KDN43_10315: exo-alpha-sialidase [K01186; EC 3.2.1.18]
* KDN43_10330: exo-alpha-sialidase [K01186; EC 3.2.1.18]
* KDN43_03605: DUF4981 domain-containing protein [K01190; EC 3.2.1.23]
* KDN43_01415: beta-N-acetylhexosaminidase [K12373; EC 3.2.1.52]
* KDN43_13480: family 20 glycosylhydrolase [K12373; EC 3.2.1.52]
